Tetrahydrofolate interconversion in Eggerthella lenta DSM 2243

Class: One-carbon metabolism. Proteins placed by automatic annotation (unreviewed entries).

Member: glycine hydroxymethyltransferase (EC 2.1.2.1). Genes: glyA (Elen_1035, C8WPB8)
  (6R)-5,10-methylene-5,6,7,8-tetrahydrofolate + glycine + H2O = (6S)-5,6,7,8-tetrahydrofolate + L-serine [RHEA:15481]
Member: formate--tetrahydrofolate ligase (EC 6.3.4.3). Genes: fhs (Elen_2864, C8WN87)
  (6S)-5,6,7,8-tetrahydrofolate + formate + ATP = (6R)-10-formyltetrahydrofolate + ADP + phosphate [RHEA:20221]
Member: methylenetetrahydrofolate dehydrogenase (NADP(+)) (EC 1.5.1.5); methenyltetrahydrofolate cyclohydrolase (EC 3.5.4.9). Genes: folD (Elen_2861, C8WN84)
  (6R)-5,10-methylene-5,6,7,8-tetrahydrofolate + NADP(+) = (6R)-5,10-methenyltetrahydrofolate + NADPH [RHEA:22812]
  (6R)-5,10-methenyltetrahydrofolate + H2O = (6R)-10-formyltetrahydrofolate + H(+) [RHEA:23700]
